DTTP biosynthesis in Rheinheimera tangshanensis

Class: Pyrimidine metabolism. Proteins placed by automatic annotation (unreviewed entries).

Member: thymidylate synthase (EC 2.1.1.45). Genes: thyA (FU839_16515, A0A5C8LLV9)
  dUMP + (6R)-5,10-methylene-5,6,7,8-tetrahydrofolate = 7,8-dihydrofolate + dTMP [RHEA:12104]
